Organism: Digitaria exilis
Source: MapMan bin assignment (PLAZA 5.0)

Component OEC33/PsbO (1):
Dexi5A01G0031990

Component OEC23/PsbP (2):
Dexi4B01G0017930, Dexi4A01G0018330

Component OEC16/PsbQ (2):
Dexi2A01G0029230, Dexi2B01G0028110

MapMan bin: Photosynthesis > photophosphorylation > photosystem II > PS-II complex > oxygen-evolving center (OEC) extrinsic components
Identifier: 1.1.1.2.2
Parent bin: Photosynthesis > photophosphorylation > photosystem II > PS-II complex
Child terms with annotated genes: Photosynthesis > photophosphorylation > photosystem II > PS-II complex > oxygen-evolving center (OEC) extrinsic components > component OEC33/PsbO (1); Photosynthesis > photophosphorylation > photosystem II > PS-II complex > oxygen-evolving center (OEC) extrinsic components > component OEC23/PsbP (2); Photosynthesis > photophosphorylation > photosystem II > PS-II complex > oxygen-evolving center (OEC) extrinsic components > component OEC16/PsbQ (2)
